# Salmonella enterica subsp. enterica serovar Enteritidis str. EC20120229

Carbohydrate-active enzymes of this genome, by CAZy family (locus or protein name [GenBank protein]).
Taxonomy ID: 1412547
Lineage: cellular organisms; Bacteria; Pseudomonadati; Pseudomonadota; Gammaproteobacteria; Enterobacterales; Enterobacteriaceae; Salmonella; Salmonella enterica; Salmonella enterica subsp. enterica; Salmonella enterica subsp. enterica serovar Enteritidis
Glycoside Hydrolases (GH) in 46 proteins; GlycosylTransferases (GT) in 43 proteins; Carbohydrate Esterases (CE) in 3 proteins; Carbohydrate-Binding Modules (CBM) in 12 proteins

GH1 (2): AV25_20690 [AHR94417.1]; AV25_16565 [AHR93716.1]
GH3 (2): AV25_12255 [AHR92989.1]; AV25_10670 (fragment) [AHR92719.1]
GH4 (2): AV25_23560 [AHR94878.1]; AV25_10005 [AHR92606.1]
GH8 (1): AV25_19755 [AHR94259.1]
GH13 (4): AV25_06075 [AHR91933.1]; AV25_08680 [AHR92372.1]; AV25_24295 [AHR95007.1]; AV25_20050 (MalS) [AHR94309.1]
GH18+CBM5 (1): AV25_00095 [AHR90932.1]
GH19 (1): AV25_06725 (fragment) [AHR92044.1]
GH19+CBM73 (1): AV25_01355 [AHR91150.1]
GH23 (5): AV25_07175 (EmtA) [AHR92117.1]; AV25_14540 [AHR93363.1]; AV25_15570 [AHR93539.1]; AV25_25080 [AHR95127.1]; AV25_16945 (MltC) [AHR93778.1]
GH23+CBM50+CBM50 (1): AV25_01490 (MltD) [AHR91172.1]
GH24 (2): AV25_19680 (fragment) [AHR94247.1]; AV25_06635 [AHR92030.1]
GH31 (3): AV25_22025 [AHR94631.1]; AV25_20520 [AHR94395.1]; AV25_00230 [AHR90955.1]
GH33 (1): AV25_10420 [AHR92679.1]
GH37 (2): AV25_19670 (TreF) [AHR94245.1]; AV25_07190 (TreA) [AHR92120.1]
GH43 (1): AV25_00870 [AHR91064.1]
GH73 (2): AV25_20040 [AHR94308.1]; AV25_10825 (FlgJ) [AHR92747.1]
GH77 (1): AV25_19200 (MalQ) [AHR94158.1]
GH102 (1): AV25_16205 (MltA) [AHR93654.1]
GH103 (1): AV25_15315 [AHR93491.1]
GH105 (1): AV25_06360 [AHR91980.1]
GH108 (2): AV25_08135 [AHR92273.1]; AV25_00085 [AHR90930.1]
GH127 (1): AV25_20130 [AHR94324.1]
GH186 (2): AV25_11005 (MdoG) [AHR92779.1]; AV25_08325 (MdoD) [AHR92307.1]
GHnc (1): AV25_20810 [AHR94436.1]
GT1 (1): AV25_14975 [AHR93437.1]
GT2 (10): AV25_03000 [AHR91436.1]; AV25_11815 [AHR92912.1]; AV25_11980 [AHR92940.1]; AV25_11805 [AHR92910.1]; AV25_11960 [AHR92936.1]; AV25_12930 [AHR93103.1]; AV25_11000 [AHR92778.1]; AV25_19765 (BcsA) [AHR94261.1]; AV25_20300 [AHR94354.1]; AV25_13495 (short fragment) [AHR93199.1]
GT4 (6): AV25_20375 [AHR94369.1]; AV25_20360 [AHR94366.1]; AV25_11890 [AHR92926.1]; AV25_20335 [AHR94361.1]; AV25_11935 [AHR92931.1]; AV25_11810 [AHR92911.1]
GT5 (1): AV25_19305 (GlgA) [AHR94179.1]
GT8 (2): AV25_20350 [AHR94364.1]; AV25_20355 [AHR94365.1]
GT9 (3): AV25_20380 [AHR94370.1]; AV25_20320 [AHR94358.1]; AV25_20325 [AHR94359.1]
GT19 (1): AV25_01335 (LpxB) [AHR91146.1]
GT20 (1): AV25_06265 [AHR91964.1]
GT26 (1): AV25_21505 [AHR94555.1]
GT28 (1): AV25_00750 (MurG) [AHR91042.1]
GT30 (1): AV25_20385 [AHR94371.1]
GT35 (2): AV25_19300 [AHR94178.1]; AV25_19205 [AHR94159.1]
GT51 (4): AV25_19085 (MrcA) [AHR94138.1]; AV25_14325 [AHR93327.1]; AV25_01120 (MrcB) [AHR91107.1]; AV25_18140 (MtgA) [AHR93980.1]
GT56 (1): AV25_21495 [AHR94553.1]
GT73 (1): AV25_20340 [AHR94362.1]
GT83 (1): AV25_12945 (ArnT) [AHR93106.1]
GT119 (2): AV25_00745 [AHR91041.1]; AV25_03425 [AHR91507.1]
GT120 (1): AV25_21500 [AHR94554.1]
GT121 (1): AV25_20330 [AHR94360.1]
GTnc (2): AV25_11970 [AHR92938.1]; AV25_22830 [AHR94761.1]
CE8 (1): AV25_04210 [AHR91627.1]
CE9 (1): AV25_03680 (NagA) [AHR91543.1]
CE11 (1): AV25_00780 (LpxC) [AHR91048.1]
CBM34+GH13 (1): AV25_02165 [AHR91287.1]
CBM48+GH13 (4): AV25_19315 [AHR94181.1]; AV25_08675 [AHR92371.1]; AV25_19320 [AHR94182.1]; AV25_08685 [AHR92373.1]
CBM50 (4): AV25_06470 [AHR92001.1]; AV25_16490 [AHR93702.1]; AV25_15815 (NlpD) [AHR93585.1]; AV25_15095 [AHR93458.1]